Lipoprotein biosynthesis (N-acyl transfer) in Actinoplanes philippinensis

Class: Protein modification. Proteins placed by automatic annotation (unreviewed entries).

Member: apolipoprotein N-acyltransferase (EC 2.3.1.269). Genes: lnt (SAMN05421541_118146, A0A1I2KYY0)
  N-terminal S-1,2-diacyl-sn-glyceryl-L-cysteinyl-[lipoprotein] + a glycerophospholipid = N-acyl-S-1,2-diacyl-sn-glyceryl-L-cysteinyl-[lipoprotein] + a 2-acyl-sn-glycero-3-phospholipid + H(+) [RHEA:48228]
